AMP biosynthesis via de novo pathway in Fibrobacter intestinalis

Class: Purine metabolism. Proteins placed by automatic annotation (unreviewed entries).

Sub-pathway: AMP from IMP
Step 1 of 2: adenylosuccinate synthase (EC 6.3.4.4). Genes: purA (SAMN05720469_11372, A0A1M6UEE3)
  IMP + L-aspartate + GTP = N(6)-(1,2-dicarboxyethyl)-AMP + GDP + phosphate + 2 H(+) [RHEA:15753]
Step 2 of 2: adenylosuccinate lyase (EC 4.3.2.2). Genes: SAMN05720469_1518 (A0A1M6Z139)
  (2S)-2-[5-amino-1-(5-phospho-beta-D-ribosyl)imidazole-4-carboxamido]succinate = 5-amino-1-(5-phospho-beta-D-ribosyl)imidazole-4-carboxamide + fumarate [RHEA:23920]
  N(6)-(1,2-dicarboxyethyl)-AMP = fumarate + AMP [RHEA:16853]
